Pathway: Arginine and proline metabolism - Bradyrhizobium yuanmingense CB1024
KEGG pathway byu00330
Organism: Bradyrhizobium yuanmingense CB1024 (Prokaryotes > Bacteria > Alphaproteobacteria > Hyphomicrobiales)
Projected from a reference pathway through KEGG orthologs, so not all of it need apply to this organism.
Only part of this genome's gene assignments is listed here.
Class: Metabolism > Amino acid metabolism

## Proline degradation, proline => glutamate (module M00970, complete in this genome)
1) L-Proline => (S)-1-Pyrroline-5-carboxylate. L-Proline + Quinone <=> (S)-1-Pyrroline-5-carboxylate + Hydroquinone (R01253, EC 1.5.5.2). Catalysed by RHH-type transcriptional regulator, proline utilization regulon repressor / proline dehydrogenase / delta 1-pyrroline-5-carboxylate dehydrogenase: putA (N2605_03490).
2) (S)-1-Pyrroline-5-carboxylate <=> L-Glutamate 5-semialdehyde. L-Glutamate 5-semialdehyde <=> (S)-1-Pyrroline-5-carboxylate + H2O (R03314). Non-enzymatic.
3) L-Glutamate 5-semialdehyde => L-Glutamate. L-Glutamate 5-semialdehyde + NADP+ + H2O <=> L-Glutamate + NADPH + H+ (R13148, EC 1.2.1.88). Catalysed by RHH-type transcriptional regulator, proline utilization regulon repressor / proline dehydrogenase / delta 1-pyrroline-5-carboxylate dehydrogenase: putA.

## Further reactions
* L-Glutamate => L-Glutamyl 5-phosphate. ATP + L-Glutamate <=> ADP + L-Glutamyl 5-phosphate (R00239, EC 2.7.2.11). Catalysed by glutamate 5-kinase: proB (N2605_35885).
* L-Ornithine => Putrescine. L-Ornithine <=> Putrescine + CO2 (R00670, EC 4.1.1.17). Catalysed by ornithine decarboxylase: N2605_11655.
* L-Glutamate 5-semialdehyde => L-Glutamate. L-Glutamate 5-semialdehyde + NAD+ + H2O <=> L-Glutamate + NADH + H+ (R00245, EC 1.2.1.88). Catalysed by RHH-type transcriptional regulator, proline utilization regulon repressor / proline dehydrogenase / delta 1-pyrroline-5-carboxylate dehydrogenase: putA.
* (S)-1-Pyrroline-5-carboxylate => L-Glutamate. (S)-1-Pyrroline-5-carboxylate + NAD+ + 2 H2O <=> L-Glutamate + NADH + H+ (R00707, EC 1.2.1.88). Catalysed by RHH-type transcriptional regulator, proline utilization regulon repressor / proline dehydrogenase / delta 1-pyrroline-5-carboxylate dehydrogenase: putA.
* L-4-Hydroxyglutamate semialdehyde => L-erythro-4-Hydroxyglutamate. L-erythro-4-Hydroxyglutamate + NADH + H+ <=> L-4-Hydroxyglutamate semialdehyde + NAD+ + H2O (R05051, EC 1.2.1.88). Catalysed by RHH-type transcriptional regulator, proline utilization regulon repressor / proline dehydrogenase / delta 1-pyrroline-5-carboxylate dehydrogenase: putA.
* L-1-Pyrroline-3-hydroxy-5-carboxylate => L-erythro-4-Hydroxyglutamate. L-1-Pyrroline-3-hydroxy-5-carboxylate + NAD+ + 2 H2O <=> L-erythro-4-Hydroxyglutamate + NADH + H+ (R04444, EC 1.2.1.88). Catalysed by RHH-type transcriptional regulator, proline utilization regulon repressor / proline dehydrogenase / delta 1-pyrroline-5-carboxylate dehydrogenase: putA.
* L-1-Pyrroline-3-hydroxy-5-carboxylate => L-erythro-4-Hydroxyglutamate. L-1-Pyrroline-3-hydroxy-5-carboxylate + NADP+ + 2 H2O <=> L-erythro-4-Hydroxyglutamate + NADPH + H+ (R04445, EC 1.2.1.88). Catalysed by RHH-type transcriptional regulator, proline utilization regulon repressor / proline dehydrogenase / delta 1-pyrroline-5-carboxylate dehydrogenase: putA.

## Modules complete in this genome
* Proline degradation, proline => glutamate (M00970)
